A KEGG organism pathway
Organism: Hydrogenophaga crocea (Prokaryotes > Bacteria > Betaproteobacteria > Hydrogenophaga)
Projected from a reference pathway through KEGG orthologs, so not all of it need apply to this organism.

## Genes
fliE (G9Q37_20260): flagellar hook-basal body complex protein FliE [K02408]
fliF (G9Q37_20255): flagellar basal body M-ring protein FliF [K02409]
fliG (G9Q37_20250): flagellar motor switch protein FliG [K02410]
fliI (G9Q37_20240): flagellar protein export ATPase FliI [K02412; EC 7.4.2.8]
fliM (G9Q37_20220): flagellar motor switch protein FliM [K02416]
fliN (G9Q37_20215): flagellar motor switch protein FliN [K02417]
fliP (G9Q37_20205): flagellar type III secretion system pore protein FliP [K02419]
fliQ (G9Q37_20200): flagellar biosynthesis protein FliQ [K02420]
fliR (G9Q37_20195): flagellar biosynthetic protein FliR [K02421]
flhA (G9Q37_20350): flagellar biosynthesis protein FlhA [K02400]
flhB (G9Q37_20345): flagellar biosynthesis protein FlhB [K02401]
flgB (G9Q37_20400): flagellar basal body rod protein FlgB [K02387]
flgC (G9Q37_20405): flagellar basal body rod protein FlgC [K02388]
G9Q37_20415: flagellar hook protein FlgE [K02390]
flgF (G9Q37_20420): flagellar basal-body rod protein FlgF [K02391]
flgG (G9Q37_20425): flagellar basal-body rod protein FlgG [K02392]
G9Q37_20430: flagellar basal body L-ring protein FlgH [K02393]
G9Q37_20435: flagellar basal body P-ring protein FlgI [K02394]
flgJ (G9Q37_20440): flagellar assembly peptidoglycan hydrolase FlgJ [K02395]
G9Q37_20300: flagellin FliC [K02406]
fliS (G9Q37_20290): flagellar export chaperone FliS [K02422]
G9Q37_20285: flagellar protein FliT [K02423]
motA (G9Q37_20315): flagellar motor stator protein MotA [K02556]
motB (G9Q37_20320): flagellar motor protein MotB [K02557]
rpoD (G9Q37_09935): RNA polymerase sigma factor RpoD [K03086]
flhD (G9Q37_20305): flagellar transcriptional regulator FlhD [K02403]
flhC (G9Q37_20310): flagellar transcriptional regulator FlhC [K02402]
rpoN (G9Q37_06385): RNA polymerase factor sigma-54 [K03092]
G9Q37_18640: RNA polymerase factor sigma-54 [K03092]
G9Q37_20365: RNA polymerase sigma factor FliA [K02405]

This pathway is Flagellar assembly - Hydrogenophaga crocea.
KEGG pathway hcz02040
Class: Cellular Processes > Cell motility
